Signalling family: VIP signalling
Organism: Danio rerio
Source: CellChatDB

Ligand -> receptor pairs (+ joins subunits):
- vipb -> vipr1b (secreted signaling; PMID 10655512)
- vip -> vipr1b (secreted signaling; PMID 10655512)
- vipb -> vipr2 (secreted signaling; KEGG: mmu04080)
- vip -> vipr2 (secreted signaling; KEGG: mmu04080)

Ligand-side genes: vip; vipb
Receptor genes: vipr1b; vipr2